A KEGG organism pathway
Organism: Agrobacterium salinitolerans (Prokaryotes > Bacteria > Alphaproteobacteria > Agrobacterium)
Genes are placed on KEGG's reference pathway by orthology. The organism may not use every step.
Only part of this genome's gene assignments is listed here.

## Genes
CFBP5507_25835: Ku protein [K10979]

Name of this pathway: Non-homologous end-joining - Agrobacterium salinitolerans
KEGG pathway asal03450
Class: Genetic Information Processing > Replication and repair
